L-tryptophan biosynthesis in Candidatus Brevifilum fermentans

Class: Amino-acid biosynthesis. Proteins placed by automatic annotation (unreviewed entries).

Sub-pathway: L-tryptophan from chorismate
Step 5 of 5: tryptophan synthase (EC 4.2.1.20). Genes: trpB (CFX1CAM_0715, A0A1Y6K6V6)
  (1S,2R)-1-C-(indol-3-yl)glycerol 3-phosphate + L-serine = D-glyceraldehyde 3-phosphate + L-tryptophan + H2O [RHEA:10532]
